iTO977_v1.00_raven (YeastsModels): Glyoxalate and dicarboxylate metabolism
Organism: Saccharomyces cerevisiae S288C
3 reactions.

- (R)-S-lactoylglutathione → (R)-lactate + glutathione in the mitochondrion. Hydroxyacylglutathione hydrolase, mitochondrial (EC 3.1.2.6), no gene assigned.
- glutathione + methylglyoxal ⇌ (R)-S-lactoylglutathione in the cytoplasm. Lactoylglutathione lyase (EC 4.4.1.5), no gene assigned.
- (R)-S-lactoylglutathione → (R)-lactate + glutathione in the cytoplasm. Hydroxyacylglutathione hydrolase, cytoplasmic isozyme (EC 3.1.2.6), no gene assigned.